Lysine degradation - Symphalangus syndactylus (siamang)
KEGG pathway ssyn00310
Organism: Symphalangus syndactylus (siamang) (Eukaryotes > Animals > Mammals > Primates)
The steps and any description are KEGG's general ones. This genome's genes are matched to them by orthology.
Class: Metabolism > Amino acid metabolism

Lysine degradation, lysine => saccharopine => acetoacetyl-CoA (module M00032, complete in this genome):
(1) L-Lysine => N6-(L-1,3-Dicarboxypropyl)-L-lysine. N6-(L-1,3-Dicarboxypropyl)-L-lysine + NADP+ + H2O <=> L-Lysine + 2-Oxoglutarate + NADPH + H+ (R00716, EC 1.5.1.8). Catalysed by alpha-aminoadipic semialdehyde synthase: AASS (129484945).
(2) N6-(L-1,3-Dicarboxypropyl)-L-lysine <=> L-2-Aminoadipate 6-semialdehyde. N6-(L-1,3-Dicarboxypropyl)-L-lysine + NAD+ + H2O <=> L-Glutamate + L-2-Aminoadipate 6-semialdehyde + NADH + H+ (R02313, EC 1.5.1.9). Catalysed by alpha-aminoadipic semialdehyde synthase: AASS.
(3) L-2-Aminoadipate 6-semialdehyde => L-2-Aminoadipate. L-2-Aminoadipate 6-semialdehyde + NAD+ + H2O <=> L-2-Aminoadipate + NADH + H+ (R03102, EC 1.2.1.31). Catalysed by aldehyde dehydrogenase family 7 member A1: ALDH7A1 (129493236). Alternatively: L-2-Aminoadipate 6-semialdehyde + NADP+ + H2O <=> L-2-Aminoadipate + NADPH + H+ (R03103, EC 1.2.1.31). Catalysed by aldehyde dehydrogenase family 7 member A1: ALDH7A1.
(4) L-2-Aminoadipate <=> 2-Oxoadipate. L-2-Aminoadipate + 2-Oxoglutarate <=> 2-Oxoadipate + L-Glutamate (R01939, EC 2.6.1.39). Catalysed by kynurenine/2-aminoadipate aminotransferase: AADAT (129481237).
(5) 2-Oxoadipate + Enzyme N6-(lipoyl)lysine => [Dihydrolipoyllysine-residue succinyltransferase] S-glutaryldihydrolipoyllysine. 2-Oxoadipate + Enzyme N6-(lipoyl)lysine <=> [Dihydrolipoyllysine-residue succinyltransferase] S-glutaryldihydrolipoyllysine + CO2 (R01940, EC 1.2.4.-). Catalysed by 2-oxoadipate dehydrogenase E1 component: DHTKD1 (129491928). Alternatively: 2-Oxoadipate + Thiamin diphosphate <=> 4-Carboxy-1-hydroxybutyryl-ThPP + CO2 (R13166, EC 1.2.4.-). Catalysed by 2-oxoadipate dehydrogenase E1 component: DHTKD1. Then: 4-Carboxy-1-hydroxybutyryl-ThPP + Enzyme N6-(lipoyl)lysine <=> [Dihydrolipoyllysine-residue succinyltransferase] S-glutaryldihydrolipoyllysine + Thiamin diphosphate (R13167, EC 1.2.4.-). Catalysed by 2-oxoadipate dehydrogenase E1 component: DHTKD1.
(6) [Dihydrolipoyllysine-residue succinyltransferase] S-glutaryldihydrolipoyllysine => Glutaryl-CoA. Glutaryl-CoA + Enzyme N6-(dihydrolipoyl)lysine <=> CoA + [Dihydrolipoyllysine-residue succinyltransferase] S-glutaryldihydrolipoyllysine (R02571, EC 2.3.1.61). Catalysed by 2-oxoglutarate dehydrogenase E2 component (dihydrolipoamide succinyltransferase): DLST (129487650).
- Alternative to steps 5-6: 2-Oxoadipate => Glutaryl-CoA. 2-Oxoadipate + CoA + NAD+ <=> Glutaryl-CoA + CO2 + NADH + H+ (R01933, EC 1.2.1.-). Catalysed by dihydrolipoyl dehydrogenase: DLD (129484887); 2-oxoglutarate dehydrogenase E2 component (dihydrolipoamide succinyltransferase): DLST; 2-oxoadipate dehydrogenase E1 component: DHTKD1.
(7) New starting compound: Enzyme N6-(dihydrolipoyl)lysine => Enzyme N6-(lipoyl)lysine. Enzyme N6-(dihydrolipoyl)lysine + NAD+ <=> Enzyme N6-(lipoyl)lysine + NADH + H+ (R07618, EC 1.8.1.4). Catalysed by dihydrolipoyl dehydrogenase: DLD.
(8) From the product of step 6: Glutaryl-CoA => Crotonoyl-CoA. Glutaryl-CoA + Electron-transferring flavoprotein <=> Crotonoyl-CoA + Reduced electron-transferring flavoprotein + CO2 (R02488, EC 1.3.8.6). Catalysed by glutaryl-CoA dehydrogenase: GCDH (129459681).
(9) Crotonoyl-CoA => (S)-3-Hydroxybutanoyl-CoA. (S)-3-Hydroxybutanoyl-CoA <=> Crotonoyl-CoA + H2O (R03026, EC 4.2.1.17). Catalysed by enoyl-CoA hydratase: ECHS1 (129464005); enoyl-CoA hydratase / 3-hydroxyacyl-CoA dehydrogenase / 3,2-trans-enoyl-CoA isomerase: EHHADH (134733161); enoyl-CoA hydratase / long-chain 3-hydroxyacyl-CoA dehydrogenase: HADHA (129467997), 129483408.
(10) (S)-3-Hydroxybutanoyl-CoA <=> Acetoacetyl-CoA. (S)-3-Hydroxybutanoyl-CoA + NAD+ <=> Acetoacetyl-CoA + NADH + H+ (R01975, EC 1.1.1.35). Catalysed by 3-hydroxyacyl-CoA dehydrogenase: HADH (129492014); enoyl-CoA hydratase / 3-hydroxyacyl-CoA dehydrogenase / 3,2-trans-enoyl-CoA isomerase: EHHADH.

Further reactions:
- Acetoacetyl-CoA => Acetyl-CoA. 2 Acetyl-CoA <=> CoA + Acetoacetyl-CoA (R00238, EC 2.3.1.9). Catalysed by acetyl-CoA C-acetyltransferase: ACAT2 (129476162), ACAT1 (129479607).
- L-Pipecolate => (S)-2,3,4,5-Tetrahydropyridine-2-carboxylate. L-Pipecolate + Oxygen <=> (S)-2,3,4,5-Tetrahydropyridine-2-carboxylate + Hydrogen peroxide (R02204, EC 1.5.3.7). Catalysed by sarcosine oxidase / L-pipecolate oxidase: PIPOX (129469785).
- Protein lysine => Procollagen 5-hydroxy-L-lysine. Protein lysine + 2-Oxoglutarate + Oxygen <=> Procollagen 5-hydroxy-L-lysine + Succinate + CO2 (R03376, EC 1.14.11.4). Catalysed by procollagen-lysine,2-oxoglutarate 5-dioxygenase 1: PLOD1 (129472059); procollagen-lysine,2-oxoglutarate 5-dioxygenase 2: PLOD2 (129491179); lysyl hydroxylase/galactosyltransferase/glucosyltransferase: PLOD3 (129489687).
- Procollagen 5-hydroxy-L-lysine => 5-(D-Galactosyloxy)-L-lysine-procollagen. UDP-alpha-D-galactose + Procollagen 5-hydroxy-L-lysine <=> UDP + 5-(D-Galactosyloxy)-L-lysine-procollagen (R03380, EC 2.4.1.50). Catalysed by collagen beta-1,O-galactosyltransferase: COLGALT2 (129458138), COLGALT1 (129460848); lysyl hydroxylase/galactosyltransferase/glucosyltransferase: PLOD3.
- L-Hydroxylysine => 5-Phosphooxy-L-lysine. GTP + L-Hydroxylysine <=> GDP + 5-Phosphooxy-L-lysine (R03378, EC 2.7.1.81). Catalysed by hydroxylysine kinase: HYKK (129482187).
- 5-Phosphooxy-L-lysine => L-2-Aminoadipate 6-semialdehyde. 5-Phosphooxy-L-lysine + H2O <=> L-2-Aminoadipate 6-semialdehyde + Ammonia + Orthophosphate (R10270, EC 4.2.3.134). Catalysed by 5-phosphonooxy-L-lysine phospho-lyase: PHYKPL (129485935).
- Protein lysine => Protein N6-methyl-L-lysine. Protein lysine + S-Adenosyl-L-methionine <=> Protein N6-methyl-L-lysine + S-Adenosyl-L-homocysteine (R03875, EC 2.1.1.354, 2.1.1.355, 2.1.1.356, 2.1.1.357, 2.1.1.359, 2.1.1.360, 2.1.1.361, 2.1.1.364, 2.1.1.367, 2.1.1.370, 2.1.1.371, 2.1.1.60). Catalysed by [histone H3]-lysine9 N-methyltransferase (ecotropic virus integration site 1 protein): MECOM (134733049); [histone H3]-lysine4 N-trimethyltransferase ASH1L: ASH1L (134734388); [histone H3]-lysine4 N-trimethyltransferase MLL1: KMT2A (129479721); [histone H3]-lysine4 N-trimethyltransferase MLL3: KMT2C (129485229); [histone H3]-lysine4 N-trimethyltransferase MLL5: KMT2E (129484853); [histone H3]-lysine9 N-trimethyltransferase SUV39H: SUV39H1 (129476243), SUV39H2 (129491884); [histone H3]-lysine9 N-trimethyltransferase EHMT: EHMT2 (129473842), EHMT1 (129478611); [histone H3]-lysine4 N-trimethyltransferase SETD1: SETD1B (129459763), SETD1A (129493089); [histone H3]-lysine36 N-trimethyltransferase: SETD2 (129482897); [histone H3]-lysine36 N-dimethyltransferase NSD2: NSD2 (129464802); [histone H3]-lysine4 N-dimethyltransferase / [histone H3]-lysine27 N-dimethyltransferase: NSD3 (129491517); [histone H3]-lysine4/36 N-trimethyltransferase SMYD: SMYD2 (129458200), SMYD3 (129458652), 129462231, SMYD1 (129462472); [histone H3]-lysine79 N-trimethyltransferase: DOT1L (129465940), 129483363; [histone H4]-lysine20 N-methyltransferase SETD8: KMT5A (129460330); [histone H3]-lysine27 N-trimethyltransferase EZH2: EZH2 (129485165); [histone H3]-lysine4 N-methyltransferase: SETD7 (129481070); [histone H3]-lysine9 N-trimethyltransferase PRDM2: PRDM2 (129472701); [histone H3]-lysine36 N-dimethyltransferase SETMAR: 129471602; [histone H3]-lysine4 N-trimethyltransferase MLL4: KMT2B (129459631); [histone H3]-lysine36 N-dimethyltransferase NSD1: NSD1 (129485966); [histone H3]-lysine27 N-trimethyltransferase EZH1: EZH1 (129469745); [histone H3]-lysine9 N-trimethyltransferase SETDB2: SETDB2 (129463606); calmodulin-lysine N-methyltransferase: CAMKMT (129462576); [histone H4]-lysine20 N-methyltransferase PRDM6: PRDM6 (129492994); [histone H3]-lysine4 N-trimethyltransferase PRDM7/9: 129457743, 129464545; [histone H3]-lysine9 N-methyltransferase: PRDM16 (129472293).
- Protein N6-methyl-L-lysine => Protein N6,N6-dimethyl-L-lysine. S-Adenosyl-L-methionine + Protein N6-methyl-L-lysine <=> S-Adenosyl-L-homocysteine + Protein N6,N6-dimethyl-L-lysine (R04866, EC 2.1.1.354, 2.1.1.355, 2.1.1.356, 2.1.1.357, 2.1.1.359, 2.1.1.360, 2.1.1.362, 2.1.1.370, 2.1.1.371, 2.1.1.60). Catalysed by [histone H3]-lysine4 N-trimethyltransferase ASH1L: ASH1L; [histone H3]-lysine4 N-trimethyltransferase MLL1: KMT2A; [histone H3]-lysine4 N-trimethyltransferase MLL3: KMT2C; [histone H3]-lysine4 N-trimethyltransferase MLL5: KMT2E; [histone H3]-lysine9 N-trimethyltransferase SUV39H: SUV39H1, SUV39H2; [histone H3]-lysine9 N-trimethyltransferase EHMT: EHMT2, EHMT1; [histone H3]-lysine4 N-trimethyltransferase SETD1: SETD1B, SETD1A; [histone H3]-lysine36 N-trimethyltransferase: SETD2; [histone H3]-lysine36 N-dimethyltransferase NSD2: NSD2; [histone H3]-lysine4 N-dimethyltransferase / [histone H3]-lysine27 N-dimethyltransferase: NSD3; [histone H3]-lysine4/36 N-trimethyltransferase SMYD: SMYD2, SMYD3, 129462231, SMYD1; [histone H3]-lysine79 N-trimethyltransferase: DOT1L, 129483363; [histone H4]-N-methyl-L-lysine20 N-methyltransferase: KMT5C (129460026), KMT5B (129478724); [histone H3]-lysine27 N-trimethyltransferase EZH2: EZH2; [histone H3]-lysine9 N-trimethyltransferase PRDM2: PRDM2; [histone H3]-lysine36 N-dimethyltransferase SETMAR: 129471602; [histone H3]-lysine4 N-trimethyltransferase MLL4: KMT2B; [histone H3]-lysine36 N-dimethyltransferase NSD1: NSD1; [histone H3]-lysine27 N-trimethyltransferase EZH1: EZH1; [histone H3]-lysine9 N-trimethyltransferase SETDB2: SETDB2; calmodulin-lysine N-methyltransferase: CAMKMT; [histone H3]-lysine4 N-trimethyltransferase PRDM7/9: 129457743, 129464545.
- Protein N6,N6-dimethyl-L-lysine => Protein N6,N6,N6-trimethyl-L-lysine. S-Adenosyl-L-methionine + Protein N6,N6-dimethyl-L-lysine <=> S-Adenosyl-L-homocysteine + Protein N6,N6,N6-trimethyl-L-lysine (R04867, EC 2.1.1.354, 2.1.1.355, 2.1.1.356, 2.1.1.359, 2.1.1.360, 2.1.1.366, 2.1.1.60). Catalysed by [histone H3]-lysine4 N-trimethyltransferase ASH1L: ASH1L; [histone H3]-lysine4 N-trimethyltransferase MLL1: KMT2A; [histone H3]-lysine4 N-trimethyltransferase MLL3: KMT2C; [histone H3]-lysine4 N-trimethyltransferase MLL5: KMT2E; [histone H3]-lysine9 N-trimethyltransferase SUV39H: SUV39H1, SUV39H2; [histone H3]-lysine9 N-trimethyltransferase EHMT: EHMT2, EHMT1; [histone H3]-N6,N6-dimethyl-lysine9 N-methyltransferase: SETDB1 (134734244); [histone H3]-lysine4 N-trimethyltransferase SETD1: SETD1B, SETD1A; [histone H3]-lysine36 N-trimethyltransferase: SETD2; [histone H3]-lysine36 N-dimethyltransferase NSD2: NSD2; [histone H3]-lysine4 N-dimethyltransferase / [histone H3]-lysine27 N-dimethyltransferase: NSD3; [histone H3]-lysine4/36 N-trimethyltransferase SMYD: SMYD2, SMYD3, 129462231, SMYD1; [histone H3]-lysine79 N-trimethyltransferase: DOT1L, 129483363; [histone H3]-lysine27 N-trimethyltransferase EZH2: EZH2; [histone H3]-lysine9 N-trimethyltransferase PRDM2: PRDM2; [histone H3]-lysine4 N-trimethyltransferase MLL4: KMT2B; [histone H3]-lysine36 N-dimethyltransferase NSD1: NSD1; [histone H3]-lysine27 N-trimethyltransferase EZH1: EZH1; [histone H3]-lysine9 N-trimethyltransferase SETDB2: SETDB2; calmodulin-lysine N-methyltransferase: CAMKMT; [histone H3]-lysine4 N-trimethyltransferase PRDM7/9: 129457743, 129464545.
- N6,N6,N6-Trimethyl-L-lysine => (3S)-3-Hydroxy-N6,N6,N6-trimethyl-L-lysine. N6,N6,N6-Trimethyl-L-lysine + 2-Oxoglutarate + Oxygen <=> (3S)-3-Hydroxy-N6,N6,N6-trimethyl-L-lysine + Succinate + CO2 (R03451, EC 1.14.11.8). Catalysed by trimethyllysine dioxygenase: TMLHE (129476459).
- 4-Trimethylammoniobutanal => 4-Trimethylammoniobutanoate. 4-Trimethylammoniobutanal + NAD+ + H2O <=> 4-Trimethylammoniobutanoate + NADH + H+ (R03283, EC 1.2.1.3, 1.2.1.47). Catalysed by aldehyde dehydrogenase (NAD+): ALDH2 (129460614), ALDH3A2 (129462227), ALDH1B1 (129490141); aldehyde dehydrogenase family 9 member A1: ALDH9A1 (134733979); aldehyde dehydrogenase family 7 member A1: ALDH7A1.
- 4-Trimethylammoniobutanoate => Carnitine. 4-Trimethylammoniobutanoate + 2-Oxoglutarate + Oxygen <=> Carnitine + Succinate + CO2 (R02397, EC 1.14.11.1). Catalysed by gamma-butyrobetaine dioxygenase: BBOX1 (129484306).

Modules complete in this genome:
- Lysine degradation, lysine => saccharopine => acetoacetyl-CoA (M00032)
